Organism: Ceratophyllum demersum
Source: MapMan bin assignment (PLAZA 5.0)

Genes assigned to this bin (2):
- CDE10G0428
- CDE10G0106

MapMan bin: Protein biosynthesis > organelle machinery > plastidial ribosome > large ribosomal subunit proteome > component psRPL29
Identifier: 17.7.2.1.25
Parent bin: Protein biosynthesis > organelle machinery > plastidial ribosome > large ribosomal subunit proteome
